Organism: Glycine max
Source: MapMan bin assignment (PLAZA 5.0)

CAK kinase module (7):
Glyma.07G100200 Glyma.08G050900 LOC100305654 LOC100786357 LOC100800023 LOC100814263 LOC547736

Core module (14):
LOC100776016, LOC100776751, LOC100777843, LOC100784255, LOC100785713, LOC100789550, LOC100793016, LOC100795164, LOC100801650, LOC100803090, LOC100806384, LOC100810574, LOC100811780, LOC100818501

MapMan bin: DNA damage response > nucleotide excision repair (NER) > multi-functional TFIIh complex
Identifier: 14.6.3
Parent bin: DNA damage response > nucleotide excision repair (NER)
Child terms with annotated genes: DNA damage response > nucleotide excision repair (NER) > multi-functional TFIIh complex > CAK kinase module (7); DNA damage response > nucleotide excision repair (NER) > multi-functional TFIIh complex > core module (14)
